# Cellular respiration > tricarboxylic acid cycle > mitochondrial NAD-dependent malic enzyme

Organism: Dioscorea dumetorum
Source: MapMan bin assignment (PLAZA 5.0)

Genes assigned to this bin (3):
- DDU643G0118
- DDU407G0100
- DDU618G0005

Identifier: 2.3.9
Parent bin: Cellular respiration > tricarboxylic acid cycle
